Pathway: Glycolysis / Gluconeogenesis - Oppia nitens
KEGG pathway ont00010
Organism: Oppia nitens (Eukaryotes > Animals > other Arthropods > Chelicerates)
The steps and any description are KEGG's general ones. This genome's genes are matched to them by orthology.
Only part of this genome's gene assignments is listed here.
Class: Metabolism > Carbohydrate metabolism

Reactions
  Glycerone phosphate <=> D-Glyceraldehyde 3-phosphate. D-Glyceraldehyde 3-phosphate <=> Glycerone phosphate (R01015, EC 5.3.1.1). Catalysed by triosephosphate isomerase (TIM): Tpi (128962554).
  Enzyme N6-(dihydrolipoyl)lysine <=> Enzyme N6-(lipoyl)lysine. Enzyme N6-(dihydrolipoyl)lysine + NAD+ <=> Enzyme N6-(lipoyl)lysine + NADH + H+ (R07618, EC 1.8.1.4). Catalysed by dihydrolipoyl dehydrogenase: 128961390.
  D-Glucose 1-phosphate <=> alpha-D-Glucose 6-phosphate (R00959, EC 5.4.2.2). Catalysed by phosphoglucomutase: Pgm1 (128952424).
